Organism: Psychrobacillus insolitus. Proteins placed by automatic annotation (unreviewed entries).

Sub-pathway: FAD from FMN
Step 1 of 1: FAD synthase (EC 2.7.7.2). Genes: C7437_10841 (A0A2W7MLZ7), C7437_1011130 (A0A2W7MNE7), C7437_11613 (A0A2W7P6X4)
  FMN + ATP + H(+) = FAD + diphosphate [RHEA:17237]
Step 1 of 1: FAD synthase (EC 2.7.7.2); riboflavin kinase (EC 2.7.1.26). Genes: C7437_101944 (A0A2W7MKH2)
  FMN + ATP + H(+) = FAD + diphosphate [RHEA:17237]
  riboflavin + ATP = FMN + ADP + H(+) [RHEA:14357]

Pathway: FAD biosynthesis (cofactor biosynthesis) in Psychrobacillus insolitus.
